Pathway: Steroid degradation - Achromobacter spanius
KEGG pathway asw00984
Organism: Achromobacter spanius (Prokaryotes > Bacteria > Betaproteobacteria > Achromobacter)
Derived from the reference map by orthology, which does not show that the pathway is active here.
Class: Metabolism > Xenobiotics biodegradation and metabolism

## Reactions
* 3-[(3aS,4S,5R,7aS)-5-Hydroxy-7a-methyl-1-oxooctahydro-1H-inden-4-yl]-3-oxopropanoyl-CoA => Acetyl-CoA + (3aS,4S,5R,7aS)-5-Hydroxy-7a-methyl-1-oxooctahydro-1H-indene-4-carboxyl-CoA. 3-[(3aS,4S,5R,7aS)-5-Hydroxy-7a-methyl-1-oxooctahydro-1H-inden-4-yl]-3-oxopropanoyl-CoA + CoA <=> (3aS,4S,5R,7aS)-5-Hydroxy-7a-methyl-1-oxooctahydro-1H-indene-4-carboxyl-CoA + Acetyl-CoA (R13479, EC 2.3.1.16). Catalysed by acetyl-CoA acyltransferase: CVS48_08650, CVS48_20605, CVS48_21835, CVS48_23865.
* 9-Carboxy-6-methyl-3,7-dioxononanoyl-CoA => Acetyl-CoA + 7-Carboxy-4-methyl-5-oxoheptanoyl-CoA. 9-Carboxy-6-methyl-3,7-dioxononanoyl-CoA + CoA <=> 7-Carboxy-4-methyl-5-oxoheptanoyl-CoA + Acetyl-CoA (R13483, EC 2.3.1.16). Catalysed by acetyl-CoA acyltransferase: CVS48_08650, CVS48_20605, CVS48_21835, CVS48_23865.
* (2E)-7-Carboxy-4-methyl-5-oxohept-2-enoyl-CoA => 7-Carboxy-3-hydroxy-4-methyl-5-oxoheptanoyl-CoA. (2E)-7-Carboxy-4-methyl-5-oxohept-2-enoyl-CoA + H2O <=> 7-Carboxy-3-hydroxy-4-methyl-5-oxoheptanoyl-CoA (R13485, EC 4.2.1.-). Catalysed by enoyl-CoA hydratase: CVS48_23420.
* (25R)-3-Oxocholest-4-en-26-oyl-CoA <=> (25S)-3-Oxocholest-4-en-26-oyl-CoA (R13462, EC 5.1.99.4). Catalysed by alpha-methylacyl-CoA racemase: CVS48_11175, CVS48_25900.
* 3,24-Dioxocholest-4-en-26-oyl-CoA => Propanoyl-CoA + 3-Oxochol-4-en-24-oyl-CoA. 3,24-Dioxocholest-4-en-26-oyl-CoA + CoA <=> 3-Oxochol-4-en-24-oyl-CoA + Propanoyl-CoA (R13467, EC 2.3.1.16). Catalysed by acetyl-CoA acyltransferase: CVS48_08650, CVS48_20605, CVS48_21835, CVS48_23865.
* 3,22-Dioxochol-4-en-24-oyl-CoA => Acetyl-CoA + 3-Oxopregnene-20-carboxyl-CoA. 3,22-Dioxochol-4-en-24-oyl-CoA + CoA <=> 3-Oxopregnene-20-carboxyl-CoA + Acetyl-CoA (R13471, EC 2.3.1.16). Catalysed by acetyl-CoA acyltransferase: CVS48_08650, CVS48_20605, CVS48_21835, CVS48_23865.
